Citric Acid Cycle in Lentibacillus jeotgali Grbi
Subsystem of EMBL GEMs Lentibacillus jeotgali Grbi, a genome-scale metabolic model of Lentibacillus jeotgali Grbi. It holds 14 reactions and 19 genes.
The model file names no subsystems; reactions are grouped by the subsystem or pathway that their identifiers have in BiGG, VMH, KEGG or MetaCyc, so a group may be only a fragment of its pathway.

- Coenzyme A + S Succinyldihydrolipoamide -> Succinyl-CoA + Dihydrolipoamide in the cytosol. Oxoglutarate dehydrogenase (dihydrolipoamide S-succinyltransferase) (EC 2.3.1.61), no gene assigned.
- ATP + Coenzyme A + Succinate <-> ADP + Phosphate + Succinyl-CoA in the cytosol. Succinyl-CoA synthetase (ADP-forming) (EC 6.2.1.5), encoded by WP_010530645.1 and WP_010530646.1.
- Fumarate + H2O <-> L-Malate in the cytosol. Fumarase (EC 4.2.1.2), encoded by WP_010529851.1.
- L-Malate + Nicotinamide adenine dinucleotide <-> H+ + Nicotinamide adenine dinucleotide - reduced + Oxaloacetate in the cytosol. Malate dehydrogenase (EC 1.1.1.37), encoded by WP_010532415.1 or WP_029329146.1 or WP_083838399.1.
- Acetyl-CoA + H2O + Oxaloacetate -> Citrate + Coenzyme A + H+ in the cytosol. Citrate synthase (EC 2.3.3.3), encoded by WP_010532413.1.
- Citrate <-> Isocitrate in the cytosol. Aconitase (EC 4.2.1.3), encoded by WP_010530723.1.
- Cis-Aconitate + H2O <-> Isocitrate in the cytosol. Aconitase (half-reaction B, Isocitrate hydro-lyase) (EC 4.2.1.3), encoded by WP_010530341.1.
- Isocitrate + Nicotinamide adenine dinucleotide phosphate <-> 2-Oxoglutarate + CO2 + Nicotinamide adenine dinucleotide phosphate - reduced in the cytosol. Isocitrate dehydrogenase (NADP) (EC 1.1.1.42), encoded by WP_010532414.1.
- 2-Oxoglutarate + Coenzyme A + Nicotinamide adenine dinucleotide -> CO2 + Nicotinamide adenine dinucleotide - reduced + Succinyl-CoA in the cytosol. 2-Oxogluterate dehydrogenase (EC 2.3.1.61), encoded by WP_010529820.1 and WP_010529821.1 and WP_010530399.1.
- 2-Oxoglutarate + H+ -> CO2 + Succinic semialdehyde in the cytosol. 2 oxoglutarate decarboxylase (EC 4.1.1.71), encoded by WP_010532311.1.
- Citrate <-> Cis-Aconitate + H2O in the cytosol. Aconitase (half-reaction A, Citrate hydro-lyase) (EC 4.2.1.3), encoded by WP_010530341.1.
- L-Malate + Ubiquinone-8 -> Oxaloacetate + Ubiquinol-8 in the cytosol. Malate dehydrogenase (ubiquinone 8 as acceptor), encoded by WP_029329107.1.
- L-Malate + Menaquinone 8 -> Menaquinol 8 + Oxaloacetate in the cytosol. Malate dehydrogenase (menaquinone 8 as acceptor), encoded by WP_010529479.1.
- Flavin adenine dinucleotide reduced + Fumarate -> Flavin adenine dinucleotide oxidized + Succinate in the cytosol. Succinate dehydrogenase (EC 1.3.5.1), encoded by WP_010532460.1 and WP_010532461.1 and WP_010532462.1.

Genes: WP_010530723.1, WP_010530341.1, WP_010529820.1, WP_010529821.1, WP_010530399.1, WP_010532413.1, WP_010529851.1, WP_010532414.1, WP_010532415.1, WP_029329146.1, WP_083838399.1, WP_029329107.1, WP_010529479.1, WP_010532311.1, WP_010532460.1, WP_010532461.1, WP_010532462.1, WP_010530645.1, WP_010530646.1